MapMan bin: Multi-process regulation > ROP-GTPase regulatory system > RopGEF guanine nucleotide exchange factor activities > exchange factor (SPIKE)
Species: Beta vulgaris subsp. vulgaris
Database: MapMan bin assignment (MapMan store resource 534)
Identifier: 27.5.3.2
Parent bin: Multi-process regulation > ROP-GTPase regulatory system > RopGEF guanine nucleotide exchange factor activities

Genes assigned to this bin (1):
- bv7_162790_awaf
